L-phenylalanine biosynthesis in Chitinophaga japonensis

Class: Amino-acid biosynthesis. Proteins placed by automatic annotation (unreviewed entries).

Sub-pathway: phenylpyruvate from prephenate
Step 1 of 1: prephenate dehydratase (EC 4.2.1.51). Genes: LX66_2517 (A0A562T4J7)
  prephenate + H(+) = 3-phenylpyruvate + CO2 + H2O [RHEA:21648]
